L-methionine biosynthesis via salvage pathway in Pyrenophora teres f. teres 0-1

Class: Amino-acid biosynthesis. Proteins placed by automatic annotation (unreviewed entries).

Sub-pathway: S-methyl-5-thio-alpha-D-ribose 1-phosphate from S-methyl-5'-thioadenosine (phosphorylase route)
Step 1 of 1: S-methyl-5'-thioadenosine phosphorylase (EC 2.4.2.28). Genes: PTT_06987 (E3RGP6)
  S-methyl-5'-thioadenosine + phosphate = 5-(methylsulfanyl)-alpha-D-ribose 1-phosphate + adenine [RHEA:11852]

Sub-pathway: L-methionine from S-methyl-5-thio-alpha-D-ribose 1-phosphate
Step 1 of 6: S-methyl-5-thioribose-1-phosphate isomerase (EC 5.3.1.23). Genes: MRI1 (PTT_06581, E3RFR4)
  5-(methylsulfanyl)-alpha-D-ribose 1-phosphate = 5-(methylsulfanyl)-D-ribulose 1-phosphate [RHEA:19989]
Step 2 of 6: methylthioribulose 1-phosphate dehydratase (EC 4.2.1.109). Genes: MDE1 (PTT_10262, E3RNU8)
  5-(methylsulfanyl)-D-ribulose 1-phosphate = 5-methylsulfanyl-2,3-dioxopentyl phosphate + H2O [RHEA:15549]
Step 5 of 6: acireductone dioxygenase (Ni(2+)-requiring) (EC 1.13.11.53); acireductone dioxygenase (Fe(2+)-requiring) (EC 1.13.11.54). Genes: ADI1 (PTT_19460, E3S8X5)
  1,2-dihydroxy-5-(methylsulfanyl)pent-1-en-3-one + O2 = 3-(methylsulfanyl)propanoate + CO + formate + 2 H(+) [RHEA:14161]
  1,2-dihydroxy-5-(methylsulfanyl)pent-1-en-3-one + O2 = 4-methylsulfanyl-2-oxobutanoate + formate + 2 H(+) [RHEA:24504]
